RNA processing > organelle machinery > pre-mRNA splicing > mitochondrial RNA splicing > group-II intron splicing > RNA helicase (PMH)
Brassica napus, MapMan bin assignment (PLAZA 5.0)

Identifier: 16.11.4.2.1.4
Parent bin: RNA processing > organelle machinery > pre-mRNA splicing > mitochondrial RNA splicing > group-II intron splicing

Genes assigned to this bin (4):
- C05p41050
- A05p26460
- C01p41940
- A01p32850
